A KEGG organism pathway
Organism: Burkholderia pseudomallei 1710b (Prokaryotes > Bacteria > Betaproteobacteria > Burkholderia)
Derived from the reference map by orthology, which does not show that the pathway is active here.

Genes
- ppiA (BURPS1710b_2683): peptidyl-prolyl cis-trans isomerase A precursor [K03767; EC 5.2.1.8]

Name of this pathway: Viral life cycle - HIV-1 - Burkholderia pseudomallei 1710b
KEGG pathway bpm03250
Class: Genetic Information Processing > Information processing in viruses
